NAD(+) biosynthesis in Caldithrix abyssi DSM 13497

Class: Cofactor biosynthesis. Proteins placed by automatic annotation (unreviewed entries).

Sub-pathway: iminoaspartate from L-aspartate (oxidase route)
Step 1 of 1: L-aspartate oxidase (EC 1.4.3.16). Genes: Calab_3505 (H1XXI0)
  L-aspartate + O2 = iminosuccinate + H2O2 [RHEA:25876]

Sub-pathway: nicotinate D-ribonucleotide from nicotinate
Step 1 of 1: nicotinate phosphoribosyltransferase (EC 6.3.4.21). Genes: Calab_2205 (H1XW43)
  5-phospho-alpha-D-ribose 1-diphosphate + nicotinate + ATP + H2O = nicotinate beta-D-ribonucleotide + ADP + phosphate + diphosphate [RHEA:36163]

Sub-pathway: quinolinate from iminoaspartate
Step 1 of 1: quinolinate synthase (EC 2.5.1.72). Genes: nadA (Calab_3506, H1XXI1)
  iminosuccinate + dihydroxyacetone phosphate = quinolinate + phosphate + 2 H2O + H(+) [RHEA:25888]

Sub-pathway: nicotinate D-ribonucleotide from quinolinate
Step 1 of 1: nicotinate-nucleotide diphosphorylase (carboxylating) (EC 2.4.2.19). Genes: Calab_3507 (H1XXI2)
  nicotinate beta-D-ribonucleotide + CO2 + diphosphate = quinolinate + 5-phospho-alpha-D-ribose 1-diphosphate + 2 H(+) [RHEA:12733]

Sub-pathway: deamido-NAD(+) from nicotinate D-ribonucleotide
Step 1 of 1: nicotinate-nucleotide adenylyltransferase (EC 2.7.7.18). Genes: nadD (Calab_0056, H1XX23)
  nicotinate beta-D-ribonucleotide + ATP + H(+) = deamido-NAD(+) + diphosphate [RHEA:22860]

Sub-pathway: NAD(+) from deamido-NAD(+) (ammonia route)
Step 1 of 1: NAD(+) synthase (EC 6.3.1.5). Genes: nadE (Calab_3144, H1XUC4), nadE (Calab_1180, H1XX69)
  deamido-NAD(+) + NH4(+) + ATP = AMP + diphosphate + NAD(+) + H(+) [RHEA:21188]
